Pathway: Polycomb repressive complex - Armigeres subalbatus
KEGG pathway asua03083
Organism: Armigeres subalbatus (Eukaryotes > Animals > Insects > Diptera)
Genes are placed on KEGG's reference pathway by orthology. The organism may not use every step.
Class: Genetic Information Processing > Chromosome

Genes:
- E(z) (134225247): histone-lysine N-methyltransferase E(z) [K11430; EC 2.1.1.356]
- escl (134217011): polycomb protein eed-B [K11462]
- Su(z)12 (134222317): polycomb protein suz12 [K11463]
- Caf1-55 (134227922): chromatin assembly factor 1 p55 subunit [K10752]
- Pcl (134207628): polycomb protein Pcl [K11485]
- jing (134223259): zinc finger protein jing homolog isoform X1 [K17452]
- Jarid2 (134210996): protein Jumonji [K11478]
- calypso (134220251): ubiquitin carboxyl-terminal hydrolase calypso [K08588; EC 3.4.19.12]
- Asx (134226462): polycomb protein Asx isoform X1 [K11471]
- sxc (134210632): UDP-N-acetylglucosamine--peptide N-acetylglucosaminyltransferase 110 kDa subunit isoform X1 [K09667; EC 2.4.1.255]
- Hcf (134226101): host cell factor isoform X1 [K14966]
- 134213742: transcription factor YY2-like [K09201]
- 134205423: methyl-CpG-binding domain protein 5 isoform X1 [K23219]
- 134205734: forkhead box protein K2-like isoform X1 [K09404]
- 134205876: forkhead box protein K2-like [K09404]
- Sce (134205227): E3 ubiquitin-protein ligase RING1 isoform X1 [K10695; EC 2.3.2.27]
- Psc (134211321): polycomb group protein Psc [K11459]
- Sfmbt (134212430): polycomb protein Sfmbt [K26269]
- aurB (134226466): aurora kinase B [K11479; EC 2.7.11.1]
- eff (134205606): ubiquitin-conjugating enzyme E2-17 kDa [K06689; EC 2.3.2.23]
- Usp16-45 (134207717): ubiquitin carboxyl-terminal hydrolase 16/45 [K11844; EC 3.4.19.12]
- RYBP (134216003): YY1-associated factor 2 [K11468]
- Kdm2 (134221244): jmjC domain-containing histone demethylation protein 1 [K10276; EC 1.14.11.27]
- 134205635: S-phase kinase-associated protein 1-like [K03094]
- 134215605: S-phase kinase-associated protein 1-like [K03094]
- 134216739: S-phase kinase-associated protein 1-like [K03094]
- 134216757: S-phase kinase-associated protein 1-like [K03094]
- 134216763: S-phase kinase-associated protein 1-like [K03094]
- 134219466: S-phase kinase-associated protein 1-like [K03094]
- Usp7 (134212967): ubiquitin carboxyl-terminal hydrolase 7 [K11838; EC 3.4.19.12]
- l(3)73Ah (134220511): polycomb group RING finger protein 3 [K11488]
- CkIIbeta (134225089): casein kinase II subunit beta isoform X1 [K03115]
- wap (134207966): DDB1- and CUL4-associated factor 7 [K11805]
- 134226915: testis-expressed protein 10 homolog [K14827]
- nej (134207864): histone lysine acetyltransferase CREBBP isoform X1 [K04498; EC 2.3.1.48]
- Dp (134225877): transcription factor Dp [K04683]
- 134206655: protein max-like [K04453]
- 134211385: uncharacterized protein LOC134211385 isoform X1 [K24387]
- 134214269: chromobox protein homolog 1-like isoform X1 [K11586]
- wds (134219529): WD repeat-containing protein 5 isoform X1 [K14963]
- 134202663: histone deacetylase HDAC1 [K06067; EC 3.5.1.98]
- 134218436: histone deacetylase HDAC1 [K06067; EC 3.5.1.98]
- 134218438: histone deacetylase HDAC1 [K06067; EC 3.5.1.98]
